One subsystem of Lelliottia_amnigena_S32_bc32__testmultiplegenomes_RAST_fbamodel_SEED_model (TheMEMOLab/SalmonMicrobialGenomeAtlas_SMGA), a genome-scale metabolic model of Lelliottia amnigena: 8 reactions and 17 genes.
The model file names no subsystems; reactions are grouped by the subsystem or pathway that their identifiers have in BiGG, VMH, KEGG or MetaCyc, so a group may be only a fragment of its pathway.

reaction | equation | compartment | EC | gene rule | PMID
gamma-L-Glutamyl-L-cysteine:glycine ligase (ADP-forming) | ATP + Glycine + gamma-Glutamylcysteine -> ADP + Phosphate + GSH + H+ | cytosol_0 | 6.3.2.3 | Lelliottia_amnigena_S32_bc32__testmultiplegenomes.RAST.CDS.3718 | -
gamma-L-Glutamyl-L-cysteinyl-glycine:spermidine amidase | H2O + Glutathionylspermidine <-> GSH + Spermidine | cytosol_0 | 3.5.1.-, 3.5.1.78 | Lelliottia_amnigena_S32_bc32__testmultiplegenomes.RAST.CDS.3620 | -
Glutathione:hydrogen-peroxide oxidoreductase | H2O2 + 2 GSH -> 2 H2O + Oxidized glutathione | cytosol_0 | 1.11.1.9 | Lelliottia_amnigena_S32_bc32__testmultiplegenomes.RAST.CDS.447 or Lelliottia_amnigena_S32_bc32__testmultiplegenomes.RAST.CDS.4672 | -
glutathione:NADP+ oxidoreductase | NADP + 2 GSH <-> NADPH + H+ + Oxidized glutathione | cytosol_0 | 1.6.4.2, 1.8.1.7 | Lelliottia_amnigena_S32_bc32__testmultiplegenomes.RAST.CDS.3001 | -
glutathione gamma glutamylaminopeptidase | H2O + GSH <-> L-Glutamate + Cys-Gly | cytosol_0 | 2.3.2.2, 3.4.19.13 | Lelliottia_amnigena_S32_bc32__testmultiplegenomes.RAST.CDS.3068 or Lelliottia_amnigena_S32_bc32__testmultiplegenomes.RAST.CDS.1608 | -
L-Glutamate:L-cysteine gamma-ligase (ADP-forming) | ATP + L-Glutamate + L-Cysteine -> ADP + Phosphate + H+ + gamma-Glutamylcysteine | cytosol_0 | 6.3.2.2 | Lelliottia_amnigena_S32_bc32__testmultiplegenomes.RAST.CDS.4003 or Lelliottia_amnigena_S32_bc32__testmultiplegenomes.RAST.CDS.4002 | -
L cysteinylglycine dipeptidase | H2O + Cys-Gly <-> Glycine + L-Cysteine | cytosol_0 | 3.4.11.1, 3.4.11.2, 3.4.11.23 | (Lelliottia_amnigena_S32_bc32__testmultiplegenomes.RAST.CDS.795 or Lelliottia_amnigena_S32_bc32__testmultiplegenomes.RAST.CDS.1670) or Lelliottia_amnigena_S32_bc32__testmultiplegenomes.RAST.CDS.996 or Lelliottia_amnigena_S32_bc32__testmultiplegenomes.RAST.CDS.857 or (Lelliottia_amnigena_S32_bc32__testmultiplegenomes.RAST.CDS.3333 or Lelliottia_amnigena_S32_bc32__testmultiplegenomes.RAST.CDS.4315 or Lelliottia_amnigena_S32_bc32__testmultiplegenomes.RAST.CDS.3334) or Lelliottia_amnigena_S32_bc32__testmultiplegenomes.RAST.CDS.996 or Lelliottia_amnigena_S32_bc32__testmultiplegenomes.RAST.CDS.4269 | -
gamma-L-Glutamyl-L-cysteinyl-glycine:spermidine ligase (ADP-forming) | ATP + GSH + Spermidine -> ADP + Phosphate + H+ + Glutathionylspermidine | cytosol_0 | 6.3.1.8, 6.3.1.9 | Lelliottia_amnigena_S32_bc32__testmultiplegenomes.RAST.CDS.3620 | -

Genes: Lelliottia_amnigena_S32_bc32__testmultiplegenomes.RAST.CDS.3718, Lelliottia_amnigena_S32_bc32__testmultiplegenomes.RAST.CDS.4003, Lelliottia_amnigena_S32_bc32__testmultiplegenomes.RAST.CDS.4002, Lelliottia_amnigena_S32_bc32__testmultiplegenomes.RAST.CDS.3620, Lelliottia_amnigena_S32_bc32__testmultiplegenomes.RAST.CDS.795, Lelliottia_amnigena_S32_bc32__testmultiplegenomes.RAST.CDS.1670, Lelliottia_amnigena_S32_bc32__testmultiplegenomes.RAST.CDS.996, Lelliottia_amnigena_S32_bc32__testmultiplegenomes.RAST.CDS.857, Lelliottia_amnigena_S32_bc32__testmultiplegenomes.RAST.CDS.3333, Lelliottia_amnigena_S32_bc32__testmultiplegenomes.RAST.CDS.4315, Lelliottia_amnigena_S32_bc32__testmultiplegenomes.RAST.CDS.3334, Lelliottia_amnigena_S32_bc32__testmultiplegenomes.RAST.CDS.4269, Lelliottia_amnigena_S32_bc32__testmultiplegenomes.RAST.CDS.447, Lelliottia_amnigena_S32_bc32__testmultiplegenomes.RAST.CDS.4672, Lelliottia_amnigena_S32_bc32__testmultiplegenomes.RAST.CDS.3068, Lelliottia_amnigena_S32_bc32__testmultiplegenomes.RAST.CDS.1608, Lelliottia_amnigena_S32_bc32__testmultiplegenomes.RAST.CDS.3001

Subsystem: Glutathione metabolism